A KEGG organism pathway
Organism: Serratia odorifera (Prokaryotes > Bacteria > Enterobacteria > Serratia)
Genes are placed on KEGG's reference pathway by orthology. The organism may not use every step.

Reactions
1,2-Dichloroethane => 2-Chloroethanol. 1,2-Dichloroethane + H2O <=> 2-Chloroethanol + Hydrochloric acid (R05284, EC 3.8.1.5). Catalysed by haloalkane dehalogenase: dhaA (NCTC11214_01991).
Chloroacetaldehyde => Chloroacetic acid. Chloroacetaldehyde + NAD+ + H2O <=> Chloroacetic acid + NADH + H+ (R05286, EC 1.2.1.3). Catalysed by aldehyde dehydrogenase (NAD+): feaB_2 (NCTC11214_00495), xylG_1 (NCTC11214_00930), astD_2 (NCTC11214_03936), puuC_2 (NCTC11214_04454).
Chloroacetic acid => Glycolate. Chloroacetic acid + H2O <=> Glycolate + Hydrochloric acid (R05287, EC 3.8.1.2, 3.8.1.3). Catalysed by 2-haloacid dehalogenase: hdl_IVa (NCTC11214_04456); haloacetate dehalogenase: dehH1 (NCTC11214_04587).
trans-1,3-Dichloropropene => trans-3-Chloro-2-propene-1-ol. trans-1,3-Dichloropropene + H2O <=> trans-3-Chloro-2-propene-1-ol + Hydrochloric acid (R05367, EC 3.8.1.5). Catalysed by haloalkane dehalogenase: dhaA.
trans-3-Chloro-2-propene-1-ol => trans-3-Chloroallyl aldehyde. trans-3-Chloro-2-propene-1-ol + NAD+ <=> trans-3-Chloroallyl aldehyde + NADH + H+ (R05233, EC 1.1.1.1). Catalysed by S-(hydroxymethyl)glutathione dehydrogenase / alcohol dehydrogenase: frmA_1 (NCTC11214_05375), frmA_2 (NCTC11214_05376); acetaldehyde dehydrogenase / alcohol dehydrogenase: adhE_1 (NCTC11214_04181); alcohol dehydrogenase, propanol-preferring: adhA (NCTC11214_02131).
trans-3-Chloroallyl aldehyde => trans-3-Chloroacrylic acid. trans-3-Chloroallyl aldehyde + H2O <=> trans-3-Chloroacrylic acid + 2 H+ (R05237, EC 1.2.1.3). Catalysed by aldehyde dehydrogenase (NAD+): feaB_2, xylG_1, astD_2, puuC_2.
cis-1,3-Dichloropropene => cis-3-Chloro-2-propene-1-ol. cis-1,3-Dichloropropene + H2O <=> cis-3-Chloro-2-propene-1-ol + Hydrochloric acid (R05368, EC 3.8.1.5). Catalysed by haloalkane dehalogenase: dhaA.
cis-3-Chloro-2-propene-1-ol => cis-3-Chloroallyl aldehyde. cis-3-Chloro-2-propene-1-ol + NAD+ <=> cis-3-Chloroallyl aldehyde + NADH + H+ (R05234, EC 1.1.1.1). Catalysed by S-(hydroxymethyl)glutathione dehydrogenase / alcohol dehydrogenase: frmA_1, frmA_2; acetaldehyde dehydrogenase / alcohol dehydrogenase: adhE_1; alcohol dehydrogenase, propanol-preferring: adhA.
cis-3-Chloroallyl aldehyde => cis-3-Chloroacrylic acid. cis-3-Chloroallyl aldehyde + H2O <=> cis-3-Chloroacrylic acid + 2 H+ (R05238, EC 1.2.1.3). Catalysed by aldehyde dehydrogenase (NAD+): feaB_2, xylG_1, astD_2, puuC_2.

Compounds on the reference map, across all species
CO2; Acetyl-CoA; Glyoxylate; Formate; Formaldehyde; Acetaldehyde; Glycolate; Oxalate; 3-Oxopropanoate; CO; Ethylene glycol; Acetylene; Dichloromethane; Ethylene; Ethylene oxide; trans-1,3-Dichloropropene; cis-1,3-Dichloropropene; trans-3-Chloro-2-propene-1-ol; cis-3-Chloro-2-propene-1-ol; trans-3-Chloroallyl aldehyde; trans-3-Chloroacrylic acid; cis-3-Chloroacrylic acid; 1,2-Dichloroethane; 2-Chloroethanol; Chloroacetaldehyde; Chloroacetic acid; Tetrachloroethene; Trichloroethene; trans-1,2-Dichloroethene; cis-1,2-Dichloroethene; Vinyl chloride; Trichloroethanol; TCE epoxide; Dichloroacetate; Trichloroacetate; Chloral; cis-3-Chloroallyl aldehyde; 1,1,1-Trichloroethane; 1,1-Dichloroethane; Chloroethane; Chloroethylene oxide; 2-Hydroxyethyl-CoM; 2-Chloro-2-hydroxyethyl-CoM

The pathway described above: Chloroalkane and chloroalkene degradation - Serratia odorifera
KEGG pathway sof00625
Class: Metabolism > Xenobiotics biodegradation and metabolism

Related pathways
Pyruvate metabolism; Glyoxylate and dicarboxylate metabolism; Methane metabolism
